# Lipid metabolism > glycerolipid biosynthesis > phosphatidylcholine > choline homeostasis > choline kinase

Organism: Quercus lobata
Source: MapMan bin assignment (PLAZA 5.0)

Genes assigned to this bin (3):
- LOC115986879 (Protein kinase superfamily protein)
- QL02p037313
- QL02p037267

Identifier: 5.2.5.5.2
Parent bin: Lipid metabolism > glycerolipid biosynthesis > phosphatidylcholine > choline homeostasis
